Amine and polyamine biosynthesis

Organism: Eucalyptus grandis
Source: Plant Reactome R-EGR-5096066; GO: amine biosynthetic process (GO:0009309)

Inferred computationally, by protein orthology, from the curated rice pathway; names of forms and residue numbers follow that pathway's proteins.

Parent pathway: Metabolism and regulation
Contains the pathways:
- Putrescine biosynthesis I
- Putrescine biosynthesis II
- Spermine biosynthesis
- Spermidine biosynthesis
- Allantoin degradation

Participating genes (sub-pathways included) (23): EUGRSUZ_A00548, EUGRSUZ_E03319, EUGRSUZ_L01137, EUGRSUZ_L01139, EUGRSUZ_L02272, LOC104414568, LOC104418481, LOC104421171, LOC104421305, LOC104422688, LOC104422772, LOC104422950, LOC104423824, LOC104426367, LOC104427843, LOC104429238, LOC104436011, LOC104437941, LOC104438918, LOC104440608, LOC104441965, LOC104449492, LOC104453387